(S)-3-hydroxy-3-methylglutaryl-CoA degradation in Aptenodytes forsteri

Class: Metabolic intermediate metabolism. Proteins placed by automatic annotation (unreviewed entries).

Sub-pathway: acetoacetate from (S)-3-hydroxy-3-methylglutaryl-CoA
Step 1 of 1: hydroxymethylglutaryl-CoA lyase (EC 4.1.3.4). Genes: AS27_08927 (A0A087QWB2), AS27_00722 (A0A087R302)
  (3S)-3-hydroxy-3-methylglutaryl-CoA = acetoacetate + acetyl-CoA [RHEA:24404]
